1,2-propanediol degradation in Jejuibacter calystegiae

Class: Polyol metabolism. Proteins placed by automatic annotation (unreviewed entries).

Member: phosphate propanoyltransferase (EC 2.3.1.222). Genes: pduL (FEM41_20695, A0A4P8YM31)
  propanoyl-CoA + phosphate = propanoyl phosphate + CoA [RHEA:28046]
